Protein neddylation in Piaya cayana

Class: Protein modification. Proteins placed by automatic annotation (unreviewed entries).

Other members. Genes: Uba3 (PIACAY_R00368, A0A850X4Z8)
